Solute transport > primary active transport > V-type ATPase complex > membrane V0 subcomplex > subunit d
Oryza sativa ssp. indica, MapMan bin assignment (PLAZA 5.0)

Identifier: 24.1.1.1.3
Parent bin: Solute transport > primary active transport > V-type ATPase complex > membrane V0 subcomplex

Genes assigned to this bin (1):
- OsR498G0101425200.01
